Organism: Tyto alba. Proteins placed by automatic annotation (unreviewed entries).

Sub-pathway: pyridoxal 5'-phosphate from pyridoxal
Step 1 of 1: pyridoxal kinase (EC 2.7.1.35). Genes: N341_00747 (A0A093FE74)
  pyridoxal + ATP = pyridoxal 5'-phosphate + ADP + H(+) [RHEA:10224]
  pyridoxine + ATP = pyridoxine 5'-phosphate + ADP + H(+) [RHEA:25108]
  pyridoxamine + ATP = pyridoxamine 5'-phosphate + ADP + H(+) [RHEA:25104]

Pathway: pyridoxal 5'-phosphate salvage (cofactor metabolism) in Tyto alba.
